Pathway: Th17 cell differentiation - Lynx rufus (bobcat)
KEGG pathway lruf04659
Organism: Lynx rufus (bobcat) (Eukaryotes > Animals > Mammals > Carnivora)
Projected from a reference pathway through KEGG orthologs, so not all of it need apply to this organism.
Class: Organismal Systems > Immune system

Interleukin (IL)-17-producing helper T (Th17) cells serve as a subset of CD4+ T cells involved in epithelial cell- and neutrophil mediated immune responses against extracellular microbes and in the pathogenesis of autoimmune diseases. In vivo, Th17 differentiation requires antigen presentation and co-stimulation, and activation of antigen presenting-cells (APCs) to produce TGF-beta, IL-6, IL-1, IL-23 and IL-21. This initial activation results in the activation and up-regulation of STAT3, ROR(gamma)t and other transcriptional factors in CD4+ T cells, which bind to the promoter regions of the IL-17, IL-21 and IL-22 genes and induce IL-17, IL-21 and IL-22. In contrast, the differentiation of Th17 cells and their IL-17 expression are negatively regulated by IL-2, Th2 cytokine IL-4, IL-27 and Th1 cytokine IFN-gamma through STAT5, STAT6 and STAT1 activation, respectively. Retinoid acid and the combination of IL-2 and TGF-beta upregulate Foxp3, which also downregulates cytokines like IL-17 and IL-21. The inhibition of Th17 differentiation may serve as a protective strategy to 'fine-tune' the expression IL-17 so it does not cause excessive inflammation. Thus, balanced differentiation of Th cells is crucial for immunity and host protection.

[Interactions and regulation (reference wiring, genes placed by orthology)]
- IL1B activates IL1R1/IL1RAP.
- IL1R1/IL1RAP indirectly activates MAPK12 group (MAPK12, MAPK11, MAPK14, MAPK13) and MTOR.
- MTOR indirectly induces expression of 124503753 [IRF4], RORC and RORA.
- MAPK12 group indirectly induces expression of 124503753 [IRF4], RORC and RORA.
- TGFB1 activates TGFBR1/TGFBR2.
- TGFBR1/TGFBR2 activates SMAD2/SMAD3/SMAD4.
- SMAD2/SMAD3/SMAD4 induces expression of RORC, RORA and IL23R/IL12RB1.
- IL21 activates the complex of JAK1/JAK3 + IL21R/IL2RG.
- IL6 activates the complex of JAK1/JAK2 + IL6R/IL6ST.
- IL23A activates the complex of JAK2 + TYK2 + IL23R/IL12RB1.
- IL21R/IL2RG activates STAT3.
- STAT3 induces expression of RORC, RORA, HIF1A, IL23R/IL12RB1, IL17A, IL17F, IL21 and IL22.
- IL6R/IL6ST activates STAT3.
- IL23R/IL12RB1 activates STAT3.
- CD4 binds LCK.
- LCK activates 124503321 [ZAP70].
- 124503321 [ZAP70] activates LAT.
- LAT activates PLCG1.
- LAT indirectly activates MAPK3/MAPK1, MAPK12 group and MAPK8/MAPK9/MAPK10.
- PLCG1 activates D-myo-Inositol 1,4,5-trisphosphate and Diacylglycerol.
- Diacylglycerol activates PRKCQ.
- MAPK12 group activates JUN by phosphorylation.
- MAPK3/MAPK1 activates FOS by phosphorylation.
- MAPK8/MAPK9/MAPK10 activates JUN by phosphorylation.
- Calcium cation activates PPP3CB group (PPP3CB, PPP3CA, PPP3CC, PPP3R2, PPP3R1).
- PPP3CB group activates NFATC2/NFATC1/NFATC3 by dephosphorylation.
- NFATC2/NFATC1/NFATC3 induces expression of IL17A, IL17F, IL21 and IL22.
- HSP90AA1/HSP90AB1 indirectly activates IL17A, IL17F, IL21 and IL22.
- The complex of RORC + RORA induces expression of IL17A, IL17F, IL21 and IL22.
- The complex of 124504771 [CD3E] + 124504774 [CD3G] + 124504775 [CD3D] + CD247 binds 124503321 [ZAP70].
- CHUK/IKBKB/IKBKG phosphorylates NFKBIB/NFKBIA/NFKBIE.
- IL4 activates the complex of JAK1/JAK3 + IL4R/IL2RG.
- IL4R/IL2RG activates STAT6.
- STAT6 induces expression of GATA3.
- GATA3 represses expression of RORC.
- IL27/EBI3 activates the complex of IL27RA + JAK1/JAK2 + TYK2.
- IFNG activates the complex of JAK1/JAK2 + IFNGR1/IFNGR2.
- IL27RA activates STAT1.
- STAT1 induces expression of TBX21.
- IFNGR1/IFNGR2 activates STAT1.
- TBX21 inhibits RUNX1.
- RUNX1 induces expression of RORC.
- SMAD2/SMAD3/SMAD4 induces expression of FOXP3.
- IL2 activates the complex of JAK1/JAK3 + IL2RA/IL2RB/IL2RG.
- Retinoate indirectly activates the complex of RARA + RXRA/RXRB/RXRG.
- The complex of RARA + RXRA/RXRB/RXRG induces expression of FOXP3.
- IL2RA/IL2RB/IL2RG activates STAT5B/124522097 [STAT5A].
- STAT5B/124522097 [STAT5A] induces expression of FOXP3.
- FOXP3 binds RUNX1.
- FOXP3 inhibits RORC.
- RORC induces expression of IL17A, IL17F, IL21 and IL22.

[Genes]
- PLCG1 (124503060): phosphatidylinositol phospholipase C, gamma-1 [K01116; EC 3.1.4.11]
- NFKB1 (124520800): nuclear factor NF-kappa-B p105 subunit [K02580]
- NFKBIB (124511146): NF-kappa-B inhibitor beta [K02581]
- HSP90AA1 (124512510): molecular chaperone HtpG [K04079]
- HSP90AB1 (124528527): molecular chaperone HtpG [K04079]
- PPP3CB (124506908): serine/threonine-protein phosphatase 2B catalytic subunit [K04348; EC 3.1.3.16]
- PPP3CA (124519949): serine/threonine-protein phosphatase 2B catalytic subunit [K04348; EC 3.1.3.16]
- PPP3CC (124521006): serine/threonine-protein phosphatase 2B catalytic subunit [K04348; EC 3.1.3.16]
- MAPK3 (124517731): mitogen-activated protein kinase 3 isoform X1 [K04371; EC 2.7.11.24]
- MAPK1 (124519861): mitogen-activated protein kinase 1 [K04371; EC 2.7.11.24]
- FOS (124512631): proto-oncogene protein c-fos [K04379]
- IL1R1 (124502907): interleukin 1 receptor type I [K04386]
- TGFBR2 (124526598): TGF-beta receptor type-2 isoform X1 [K04388; EC 2.7.11.30]
- MAPK8 (124506951): mitogen-activated protein kinase 8 isoform X1 [K04440; EC 2.7.11.24]
- MAPK9 (124514653): mitogen-activated protein kinase 9 isoform X1 [K04440; EC 2.7.11.24]
- MAPK10 (124520648): mitogen-activated protein kinase 10 isoform X1 [K04440; EC 2.7.11.24]
- MAPK12 (124501588): mitogen-activated protein kinase 12 [K04441; EC 2.7.11.24]
- MAPK11 (124502315): mitogen-activated protein kinase 11 isoform X1 [K04441; EC 2.7.11.24]
- MAPK14 (124528014): mitogen-activated protein kinase 14 isoform X1 [K04441; EC 2.7.11.24]
- MAPK13 (124528088): mitogen-activated protein kinase 13 isoform X1 [K04441; EC 2.7.11.24]
- NFATC1 (124516980): nuclear factor of activated T-cells, cytoplasmic 1 [K04446]
- JAK2 (124527989): tyrosine-protein kinase JAK2 isoform X1 [K04447; EC 2.7.10.2]
- JUN (124516273): transcription factor AP-1 [K04448]
- CHUK (124507057): inhibitor of nuclear factor kappa-B kinase subunit alpha isoform X1 [K04467; EC 2.7.11.10]
- SMAD2 (124517096): mothers against decapentaplegic homolog 2 [K04500]
- SMAD4 (124516988): mothers against decapentaplegic homolog 4 [K04501]
- IL1B (124503033): interleukin 1 beta [K04519]
- TGFBR1 (124502313): TGF-beta receptor type-1 isoform X1 [K04674; EC 2.7.11.30]
- IFNG (124502020): interferon gamma [K04687]
- STAT3 (124522098): signal transducer and activator of transcription 3 [K04692]
- IL1RAP (124526888): interleukin 1 receptor accessory protein [K04723]
- NFKBIA (124508912): NF-kappa-B inhibitor alpha [K04734]
- RELA (124504954): transcription factor p65 [K04735]
- IL6R (124521695): interleukin 6 receptor [K05055]
- IL6ST (124517290): interleukin 6 signal transducer [K05060]
- IL12RB1 (124523112): interleukin 12 receptor beta-1 [K05063]
- IL23R (124516127): interleukin 23 receptor [K05065]
- IL2RA (124501580): interleukin 2 receptor alpha [K05068]
- IL2RB (124501540): interleukin 2 receptor beta [K05069]
- IL2RG (124521570): interleukin 2 receptor gamma [K05070]
- IL4R (124517909): interleukin 4 receptor [K05071]
- IL21R (124517803): interleukin 21 receptor [K05075]
- IFNGR1 (124527922): interferon gamma receptor 1 [K05132]
- IFNGR2 (124526582): interferon gamma receptor 2 [K05133]
- IL6 (124524718): interleukin 6 [K05405]
- IL23A (124501368): interleukin 23 subunit alpha [K05426]
- IL2 (124520662): interleukin 2 [K05429]
- IL4 (124523858): interleukin 4 [K05430]
- IL21 (124520056): interleukin 21 [K05434]
- IL22 (124501958): interleukin 22 [K05445]
- IL17A (124529161): interleukin 17A [K05489]
- IL17F (124528547): interleukin 17F [K05494]
- LCK (124515043): tyrosine-protein kinase Lck [K05856; EC 2.7.10.2]
- NFKBIE (124528719): NF-kappa-B inhibitor epsilon [K05872]
- PPP3R2 (124502506): serine/threonine-protein phosphatase 2B regulatory subunit [K06268]
- PPP3R1 (124504103): serine/threonine-protein phosphatase 2B regulatory subunit [K06268]
- 124504775: T-cell surface glycoprotein CD3 delta chain [K06450]
- 124504771: T-cell surface glycoprotein CD3 epsilon chain [K06451]
- 124504774: T-cell surface glycoprotein CD3 gamma chain [K06452]
- CD247 (124510255): CD3Z antigen, zeta polypeptide [K06453]
- CD4 (124501369): T-cell surface glycoprotein CD4 [K06454]
- 124527968: MHC class II antigen [K06752]
- 124527969: MHC class II antigen [K06752]
- 124527970: MHC class II antigen [K06752]
- 124528564: MHC class II antigen [K06752]
- 124528600: MHC class II antigen [K06752]
- 124528621: MHC class II antigen [K06752]
- 124528730: MHC class II antigen [K06752]
- 124528769: MHC class II antigen [K06752]
- 124528840: MHC class II antigen [K06752]
- 124529193: MHC class II antigen [K06752]
- 124529194: MHC class II antigen [K06752]
- MTOR (124514798): serine/threonine-protein kinase mTOR [K07203; EC 2.7.11.1]
- IKBKB (124521298): inhibitor of nuclear factor kappa-B kinase subunit beta isoform X1 [K07209; EC 2.7.11.10]
- IKBKG (124525847): NF-kappa-B essential modulator isoform X1 [K07210]
- 124503321: tyrosine-protein kinase ZAP-70 [K07360; EC 2.7.10.2]
- LAT (124517716): linker for activation of T cells family member 1 [K07362]
- HIF1A (124512137): hypoxia-inducible factor 1-alpha [K08268]
- RUNX1 (124526329): runt-related transcription factor 1 isoform X1 [K08367]
- RXRA (124522367): retinoic acid receptor RXR-alpha isoform X1 [K08524]
- RXRB (124528137): retinoic acid receptor RXR-beta isoform X1 [K08525]
- RXRG (124510372): retinoic acid receptor RXR-gamma [K08526]
- RARA (124513342): LOW QUALITY PROTEIN: retinoic acid receptor alpha-like [K08527]
- RORA (124508537): RAR-related orphan receptor alpha [K08532]
- RORC (124516384): RAR-related orphan receptor gamma [K08534]
- 124503753: interferon regulatory factor 4-like isoform X1 [K09445]
- FOXP3 (124509539): forkhead box P3 [K10163]
- TBX21 (124513296): T-box protein 21 [K10166]
- JAK1 (124515396): tyrosine-protein kinase JAK1 [K11217; EC 2.7.10.2]
- JAK3 (124523034): tyrosine-protein kinase JAK3 isoform X1 [K11218; EC 2.7.10.2]
- TYK2 (124524613): non-receptor tyrosine-protein kinase TYK2-like [K11219; EC 2.7.10.2]
- STAT1 (124515343): signal transducer and activator of transcription 1 [K11220]
- 124522097: signal transducer and activator of transcription 5A [K11223]
- STAT5B (124522246): signal transducer and activator of transcription 5B [K11224]
- STAT6 (124501154): signal transducer and activator of transcription 6 [K11225]
- TGFB1 (124511094): transforming growth factor beta-1 [K13375]
- NFATC2 (124502945): nuclear factor of activated T-cells, cytoplasmic 2 [K17332]
- NFATC3 (124511421): nuclear factor of activated T-cells, cytoplasmic 3 [K17333]
- GATA3 (124501389): GATA-binding protein 3 [K17895]
- PRKCQ (124500975): protein kinase C theta type isoform X1 [K18052; EC 2.7.11.13]
- IL27RA (124523197): interleukin 27 receptor alpha [K19598]
- IL27 (124518070): interleukin 27 subunit alpha [K22629]
- SMAD3 (124508465): mothers against decapentaplegic homolog 3 [K23605]
- EBI3 (124524565): interleukin 27 subunit beta [K24476]
